Phenylalanine, tyrosine and tryptophan biosynthesis - Candidatus Methanogranum gryphiswaldense
KEGG pathway meuz00400
Organism: Candidatus Methanogranum gryphiswaldense (Prokaryotes > Archaea > Thermoplasmatota > Methanogranum)
Genes are placed on KEGG's reference pathway by orthology. The organism may not use every step.
Class: Metabolism > Amino acid metabolism

Tryptophan biosynthesis, chorismate => tryptophan (module M00023, partly present):
Step 1: Chorismate => Anthranilate. Chorismate + Ammonia <=> Anthranilate + Pyruvate + H2O (R00985, EC 4.1.3.27). Catalysed by anthranilate synthase component I: KRP56_03985; anthranilate synthase component II: KRP56_03980, KRP56_05300. Alternatively: Chorismate + L-Glutamine <=> Anthranilate + Pyruvate + L-Glutamate (R00986, EC 4.1.3.27). Catalysed by anthranilate synthase component I: KRP56_03985; anthranilate synthase component II: KRP56_03980, KRP56_05300.
Step 2: Anthranilate <=> N-(5-Phospho-D-ribosyl)anthranilate. N-(5-Phospho-D-ribosyl)anthranilate + Diphosphate <=> Anthranilate + 5-Phospho-alpha-D-ribose 1-diphosphate (R01073, EC 2.4.2.18). Catalysed by anthranilate phosphoribosyltransferase: trpD (KRP56_03975).
Step 3: N-(5-Phospho-D-ribosyl)anthranilate <=> 1-(2-Carboxyphenylamino)-1-deoxy-D-ribulose 5-phosphate. Reaction R03509. No gene is listed for this step.
Step 4: 1-(2-Carboxyphenylamino)-1-deoxy-D-ribulose 5-phosphate <=> Indoleglycerol phosphate. 1-(2-Carboxyphenylamino)-1-deoxy-D-ribulose 5-phosphate <=> Indoleglycerol phosphate + CO2 + H2O (R03508, EC 4.1.1.48). Catalysed by indole-3-glycerol phosphate synthase: trpC (KRP56_03970).
Step 5: Indoleglycerol phosphate <=> L-Tryptophan. L-Serine + Indoleglycerol phosphate <=> L-Tryptophan + D-Glyceraldehyde 3-phosphate + H2O (R02722, EC 4.2.1.20). Catalysed by tryptophan synthase alpha chain: trpA (KRP56_03960); tryptophan synthase beta chain: trpB (KRP56_03965); tryptophan synthase beta chain: KRP56_00435.

Shikimate pathway, phosphoenolpyruvate + erythrose-4P => chorismate (module M00022, partly present):
Step 1: Phosphoenolpyruvate + D-Erythrose 4-phosphate => 2-Dehydro-3-deoxy-D-arabino-heptonate 7-phosphate. Reaction R01826. No gene is listed for this step.
Step 2: 2-Dehydro-3-deoxy-D-arabino-heptonate 7-phosphate => 3-Dehydroquinate. Reaction R03083. No gene is listed for this step.
Step 3: 3-Dehydroquinate <=> 3-Dehydroshikimate. Reaction R03084. No gene is listed for this step.
Step 4: 3-Dehydroshikimate <=> Shikimate. Shikimate + NADP+ <=> 3-Dehydroshikimate + NADPH + H+ (R02413, EC 1.1.1.25). Catalysed by shikimate dehydrogenase: aroE (KRP56_01765).
Step 5: Shikimate => Shikimate 3-phosphate. ATP + Shikimate <=> ADP + Shikimate 3-phosphate (R02412, EC 2.7.1.71). Catalysed by shikimate kinase: KRP56_01760.
Step 6: Shikimate 3-phosphate <=> 5-O-(1-Carboxyvinyl)-3-phosphoshikimate. Phosphoenolpyruvate + Shikimate 3-phosphate <=> Orthophosphate + 5-O-(1-Carboxyvinyl)-3-phosphoshikimate (R03460, EC 2.5.1.19). Catalysed by 3-phosphoshikimate 1-carboxyvinyltransferase: aroA (KRP56_01755).
Step 7: 5-O-(1-Carboxyvinyl)-3-phosphoshikimate => Chorismate. 5-O-(1-Carboxyvinyl)-3-phosphoshikimate <=> Chorismate + Orthophosphate (R01714, EC 4.2.3.5). Catalysed by chorismate synthase: aroC (KRP56_01750).

Phenylalanine biosynthesis, chorismate => phenylpyruvate => phenylalanine (module M00024, partly present):
Step 1: Chorismate <=> Prephenate (R01715, EC 5.4.99.5). Catalysed by chorismate mutase: KRP56_02680; chorismate mutase / prephenate dehydrogenase: KRP56_03640.
Step 2: Prephenate => Phenylpyruvate. Prephenate <=> Phenylpyruvate + H2O + CO2 (R01373, EC 4.2.1.51). Catalysed by prephenate dehydratase: KRP56_04820.
Step 3: Phenylpyruvate <=> L-Phenylalanine. L-Phenylalanine + 2-Oxoglutarate <=> Phenylpyruvate + L-Glutamate (R00694, EC 2.6.1.1, 2.6.1.9). Catalysed by aspartate aminotransferase: KRP56_00925, KRP56_01930; histidinol-phosphate aminotransferase: hisC (KRP56_02655).

Tyrosine biosynthesis, chorismate => HPP => tyrosine (module M00025, partly present):
Step 1: Chorismate <=> Prephenate. Reaction R01715 (KRP56_02680, KRP56_03640), as in step 1 of module M00024.
Step 2: Prephenate <=> 3-(4-Hydroxyphenyl)pyruvate. Prephenate + NAD+ <=> 3-(4-Hydroxyphenyl)pyruvate + CO2 + NADH + H+ (R01728, EC 1.3.1.12). Catalysed by chorismate mutase / prephenate dehydrogenase: KRP56_03640.
Step 3: 3-(4-Hydroxyphenyl)pyruvate <=> L-Tyrosine. L-Tyrosine + 2-Oxoglutarate <=> 3-(4-Hydroxyphenyl)pyruvate + L-Glutamate (R00734, EC 2.6.1.1, 2.6.1.9). Catalysed by aspartate aminotransferase: KRP56_00925, KRP56_01930; histidinol-phosphate aminotransferase: hisC.

Further reactions:
  L-Arogenate => L-Phenylalanine. L-Arogenate <=> L-Phenylalanine + H2O + CO2 (R00691, EC 4.2.1.51). Catalysed by prephenate dehydratase: KRP56_04820.
  Indoleglycerol phosphate <=> Indole. Indoleglycerol phosphate <=> Indole + D-Glyceraldehyde 3-phosphate (R02340, EC 4.2.1.20). Catalysed by tryptophan synthase alpha chain: trpA; tryptophan synthase beta chain: trpB; tryptophan synthase beta chain: KRP56_00435.
  Indole => L-Tryptophan. L-Serine + Indole <=> L-Tryptophan + H2O (R00674, EC 4.2.1.20). Catalysed by tryptophan synthase alpha chain: trpA; tryptophan synthase beta chain: trpB; tryptophan synthase beta chain: KRP56_00435.
  6-Deoxy-5-ketofructose 1-phosphate + L-Aspartate 4-semialdehyde => 2-Amino-3,7-dideoxy-D-threo-hept-6-ulosonic acid. L-Aspartate 4-semialdehyde + 6-Deoxy-5-ketofructose 1-phosphate <=> 2-Amino-3,7-dideoxy-D-threo-hept-6-ulosonic acid + Hydroxypyruvaldehyde phosphate (R08568, EC 2.2.1.10). Catalysed by fructose-bisphosphate aldolase / 2-amino-3,7-dideoxy-D-threo-hept-6-ulosonate synthase: KRP56_01775, KRP56_03645.
  2-Amino-3,7-dideoxy-D-threo-hept-6-ulosonic acid => 3-Dehydroquinate. 2-Amino-3,7-dideoxy-D-threo-hept-6-ulosonic acid + H2O + NAD+ <=> 3-Dehydroquinate + Ammonia + NADH + H+ (R08569, EC 1.4.1.24). Catalysed by 3-dehydroquinate synthase II: KRP56_01770.
